Threonine biosynthesis in Solimonas K1W22B-7

Genome GCF_003428335.1 (Gammaproteobacteria); 2 of 3 orthologous groups present.

- SrkA, Homoserine kinase (COG2334; EC 2.7.1.39): D0B54_RS00950 (WP_117288336.1, 312 aa)
  L-homoserine + ATP = O-phospho-L-homoserine + ADP + H(+)
- ThrC, Threonine synthase (COG0498; EC 4.2.3.1): D0B54_RS10075 (WP_117291204.1, 373 aa)
  O-phospho-L-homoserine + H2O = L-threonine + phosphate
Not found in this genome: ThrB (COG0083)
